Organism: Pontivivens marinum. Proteins placed by automatic annotation (unreviewed entries).

Other members. Genes: efp (SAMN06273572_101146, A0A2C9CLX2)

Pathway: polypeptide chain elongation (protein biosynthesis) in Pontivivens marinum.
